Galactose metabolism - Leminorella grimontii
KEGG pathway lgb00052
Organism: Leminorella grimontii (Prokaryotes > Bacteria > Enterobacteria > Leminorella)
Genes are placed on KEGG's reference pathway by orthology. The organism may not use every step.
Only part of this genome's gene assignments is listed here.
Class: Metabolism > Carbohydrate metabolism

Galactose degradation, Leloir pathway, galactose => alpha-D-glucose-1P (module M00632, complete in this genome)
(1) D-Galactose <=> alpha-D-Galactose (R10619, EC 5.1.3.3). Catalysed by aldose 1-epimerase: V8L73_11445.
(2) alpha-D-Galactose => alpha-D-Galactose 1-phosphate. ATP + alpha-D-Galactose <=> ADP + alpha-D-Galactose 1-phosphate (R01092, EC 2.7.1.6). Catalysed by galactokinase: galK (V8L73_11660).
(3) alpha-D-Galactose 1-phosphate + UDP-glucose <=> UDP-alpha-D-galactose + D-Glucose 1-phosphate. UDP-glucose + alpha-D-Galactose 1-phosphate <=> D-Glucose 1-phosphate + UDP-alpha-D-galactose (R00955, EC 2.7.7.12). Catalysed by UDPglucose--hexose-1-phosphate uridylyltransferase: galT (V8L73_11650).
(4) UDP-alpha-D-galactose <=> UDP-glucose. UDP-glucose <=> UDP-alpha-D-galactose (R00291, EC 5.1.3.2). Catalysed by UDP-glucose 4-epimerase: galE (V8L73_11645).

Further reactions
  D-Tagatose 6-phosphate <=> D-Tagatose 1,6-bisphosphate. D-Tagatose 6-phosphate + ATP <=> D-Tagatose 1,6-bisphosphate + ADP (R03236, EC 2.7.1.11). Catalysed by 6-phosphofructokinase 1: pfkA (V8L73_01320).
  D-Tagatose 1,6-bisphosphate <=> Glycerone phosphate + D-Glyceraldehyde 3-phosphate (R01069, EC 4.1.2.40). Catalysed by D-tagatose-1,6-bisphosphate aldolase subunit GatZ/KbaZ: gatZ (V8L73_19440).
  D-Tagatose 6-phosphate <=> D-Tagatose 1,6-bisphosphate. CTP + D-Tagatose 6-phosphate <=> CDP + D-Tagatose 1,6-bisphosphate (R03237, EC 2.7.1.11). Catalysed by 6-phosphofructokinase 1: pfkA.
  D-Tagatose 6-phosphate <=> D-Tagatose 1,6-bisphosphate. UTP + D-Tagatose 6-phosphate <=> UDP + D-Tagatose 1,6-bisphosphate (R03238, EC 2.7.1.11). Catalysed by 6-phosphofructokinase 1: pfkA.
  D-Tagatose 6-phosphate <=> D-Tagatose 1,6-bisphosphate. ITP + D-Tagatose 6-phosphate <=> IDP + D-Tagatose 1,6-bisphosphate (R03239, EC 2.7.1.11). Catalysed by 6-phosphofructokinase 1: pfkA.
  Galactitol => Galactitol 1-phosphate. Galactitol + Protein N(pi)-phospho-L-histidine <=> Galactitol 1-phosphate + Protein histidine (R05570, EC 2.7.1.200). Catalysed by galactitol PTS system EIIA component: gatA (V8L73_19435); galactitol PTS system EIIB component: sgcB (V8L73_04365), gatB (V8L73_19430).
  Galactitol 1-phosphate => D-Tagatose 6-phosphate. Galactitol 1-phosphate + NAD+ <=> D-Tagatose 6-phosphate + NADH + H+ (R05571, EC 1.1.1.251). Catalysed by galactitol-1-phosphate 5-dehydrogenase: gatD (V8L73_19420).
  D-Galactose <=> D-Tagatose (R13545, EC 5.3.1.4). Catalysed by L-arabinose isomerase: araA (V8L73_12540).
  D-Glucose 1-phosphate <=> UDP-glucose. UTP + D-Glucose 1-phosphate <=> Diphosphate + UDP-glucose (R00289, EC 2.7.7.9). Catalysed by UTP--glucose-1-phosphate uridylyltransferase: galU (V8L73_07955).
  D-Glucose 1-phosphate <=> alpha-D-Glucose 6-phosphate (R00959, EC 5.4.2.2). Catalysed by phosphoglucomutase: pgm (V8L73_11880).

Modules complete in this genome
  Galactose degradation, Leloir pathway, galactose => alpha-D-glucose-1P (M00632)
  UDP-Gal biosynthesis, Gal => UDP-Gal (M00554)
